# Base excision repair - Hymenobacter sedentarius
KEGG pathway hyg03410
Organism: Hymenobacter sedentarius (Prokaryotes > Bacteria > Bacteroidota > Hymenobacter)
Genes are placed on KEGG's reference pathway by orthology. The organism may not use every step.
Class: Genetic Information Processing > Replication and repair

Base excision repair (BER) is the predominant DNA damage repair pathway for the processing of small base lesions, derived from oxidation and alkylation damages. BER is normally defined as DNA repair initiated by lesion-specific DNA glycosylases and completed by either of the two sub-pathways: short-patch BER where only one nucleotide is replaced and long-patch BER where 2-13 nucleotides are replaced. Each sub-pathway of BER relies on the formation of protein complexes that assemble at the site of the DNA lesion and facilitate repair in a coordinated fashion. This process of complex formation appears to provide an increase in specificity and efficiency to the BER pathway, thereby facilitating the maintenance of genome integrity by preventing the accumulation of highly toxic repair intermediates.

Genes:
AUC43_00380: Fe-S cluster assembly protein HesB [K10773; EC 3.2.2.-, 4.2.99.18]
AUC43_02085: endonuclease III [K10773; EC 3.2.2.-, 4.2.99.18]
AUC43_09655: endonuclease III [K10773; EC 3.2.2.-, 4.2.99.18]
AUC43_10815: uracil-DNA glycosylase [K03648; EC 3.2.2.27]
AUC43_02120: A/G-specific adenine glycosylase [K03575; EC 3.2.2.31]
AUC43_05605: hypothetical protein [K03652; EC 3.2.2.21]
AUC43_18910: hypothetical protein [K10563; EC 3.2.2.23, 4.2.99.18]
AUC43_12015: Fe-S cluster assembly protein HesB [K01247; EC 3.2.2.21]
AUC43_04680: exodeoxyribonuclease III [K01142; EC 3.1.11.2]
AUC43_04860: DNA polymerase I [K02335; EC 2.7.7.7]
AUC43_04495: single-stranded-DNA-specific exonuclease RecJ [K07462; EC 3.1.-.-]
AUC43_13765: DNA ligase [K01972; EC 6.5.1.2]
